Pathway: Selenocompound metabolism - Candidatus Thiothrix sulfatifontis
KEGG pathway tsj00450
Organism: Candidatus Thiothrix sulfatifontis (Prokaryotes > Bacteria > other Gammaproteobacteria > Thiothrix)
The steps and any description are KEGG's general ones. This genome's genes are matched to them by orthology.
Only part of this genome's gene assignments is listed here.
Class: Metabolism > Metabolism of other amino acids

[Reactions]
  Hydrogen selenide => Selenophosphoric acid. ATP + Hydrogen selenide + H2O <=> AMP + Selenophosphoric acid + Orthophosphate (R03595, EC 2.7.9.3). Catalysed by selenide, water dikinase: selD (L3K52_16775).
  Selenate => Adenylyl selenate. ATP + Selenate <=> Diphosphate + Adenylyl selenate (R04929, EC 2.7.7.4). Catalysed by sulfate adenylyltransferase: sat (L3K52_04570).
  Selenohomocysteine => L-Selenomethionine. Selenohomocysteine + 5-Methyltetrahydropteroyltri-L-glutamate <=> L-Selenomethionine + Tetrahydropteroyltri-L-glutamate (R09365, EC 2.1.1.13). Catalysed by 5-methyltetrahydrofolate--homocysteine methyltransferase: metH (L3K52_12105).
  L-Selenomethionine => Selenomethionyl-tRNA(Met). ATP + L-Selenomethionine + tRNA(Met) <=> AMP + Diphosphate + Selenomethionyl-tRNA(Met) (R04773, EC 6.1.1.10). Catalysed by methionyl-tRNA synthetase: metG (L3K52_11500).
  Selenite => Hydrogen selenide. Hydrogen selenide + 3 NADP+ + 3 H2O <=> Selenite + 3 NADPH + 5 H+ (R03596, EC 1.8.1.9). Catalysed by thioredoxin reductase (NADPH): trxB (L3K52_12685).
  Methylselenic acid => Methaneselenol. 2 NADPH + 2 H+ + Methylselenic acid <=> 2 NADP+ + 2 H2O + Methaneselenol (R09372, EC 1.8.1.9). Catalysed by thioredoxin reductase (NADPH): trxB.
